# calcium/calmodulin dependent kinase 2 signaling pathway

Organism: Mus musculus
Source: Rat Genome Database Pathway Ontology annotations
Evidence codes: ISO sequence orthology

Calcium/calmodulin dependent kinase 2 (CAMK2) signaling plays important roles in excitation-contraction coupling in the heart and long-term potentiation (LPT) and memory in the brain.

Genes annotated directly (28):
- Camk2g (calcium/calmodulin-dependent protein kinase II gamma): ISO PMID:22717267
- Grin2b (glutamate receptor, ionotropic, NMDA2B (epsilon 2)): ISO PMID:22334212; ISO PMID:22717267
- Dlg1 (discs large MAGUK scaffold protein 1): ISO PMID:22717267
- Pln (phospholamban): ISO PMID:23091085
- Ppm1f (protein phosphatase 1F (PP2C domain containing)): ISO PMID:18454172
- Ppm1e (protein phosphatase 1E (PP2C domain containing)): ISO PMID:18454172
- Camk2n2 (calcium/calmodulin-dependent protein kinase II inhibitor 2): ISO PMID:21070840; ISO PMID:21301225
- Hdac4 (histone deacetylase 4): ISO PMID:21255680
- Grin1 (glutamate receptor, ionotropic, NMDA1 (zeta 1)): ISO PMID:22717267
- Hdac5 (histone deacetylase 5): ISO PMID:21255680
- Gria1 (glutamate receptor, ionotropic, AMPA1 (alpha 1)): ISO PMID:22334212
- Camk2a (calcium/calmodulin-dependent protein kinase II alpha): ISO PMID:22334212; ISO PMID:22717267
- Camk2b (calcium/calmodulin-dependent protein kinase II, beta): ISO PMID:22334212; ISO PMID:22717267
- Scn5a (sodium channel, voltage-gated, type V, alpha): ISO PMID:23091085
- Ppp2ca (protein phosphatase 2 (formerly 2A), catalytic subunit, alpha isoform): ISO PMID:18454172
- Syngap1 (synaptic Ras GTPase activating protein 1 homolog (rat)): ISO PMID:22717267
- Grin2a (glutamate receptor, ionotropic, NMDA2A (epsilon 1)): ISO PMID:22717267
- Calm1 (calmodulin 1): ISO PMID:22717267; ISO PMID:23091085
- Cacna1c (calcium channel, voltage-dependent, L type, alpha 1C subunit): ISO PMID:23091085
- Cacng2 (calcium channel, voltage-dependent, gamma subunit 2): ISO PMID:22334212
- Camk2d (calcium/calmodulin-dependent protein kinase II, delta): ISO PMID:22717267; ISO PMID:23091085
- Cacnb2 (calcium channel, voltage-dependent, beta 2 subunit): ISO PMID:23091085
- Lrrc7 (leucine rich repeat containing 7): ISO PMID:22717267
- Ryr2 (ryanodine receptor 2, cardiac): ISO PMID:23091085
- Calm3 (calmodulin 3): ISO PMID:22717267; ISO PMID:23091085
- Camk2n1 (calcium/calmodulin-dependent protein kinase II inhibitor 1): ISO PMID:21070840; ISO PMID:21301225
- Calm2 (calmodulin 2): ISO PMID:22717267; ISO PMID:23091085
- Ppp1cc (protein phosphatase 1 catalytic subunit gamma): ISO PMID:18454172

Identifier: PW:0001185
Synonyms: CAMKII signaling pathway
Parent terms: is a calcium/calmodulin dependent kinase signaling pathway
